Pathway: Teichoic acid biosynthesis - Bacillus pumilus SAFR-032
KEGG pathway bpu00552
Organism: Bacillus pumilus SAFR-032 (Prokaryotes > Bacteria > Bacilli > Bacillus)
The steps and any description are KEGG's general ones. This genome's genes are matched to them by orthology.
Class: Metabolism > Glycan biosynthesis and metabolism

[Reactions]
- di-trans,poly-cis-Undecaprenyl diphosphate => di-trans,poly-cis-Undecaprenyl phosphate. di-trans,poly-cis-Undecaprenyl diphosphate + H2O <=> di-trans,poly-cis-Undecaprenyl phosphate + Orthophosphate (R05627, EC 3.6.1.27). Catalysed by undecaprenyl-diphosphatase: BPUM_2782; undecaprenyl-diphosphatase: BPUM_1658, BPUM_3294.
- UDP-N-acetyl-D-glucosamine + di-trans,poly-cis-Undecaprenyl phosphate => beta-GlcNAc-P-undecaprenol. UDP-N-acetyl-D-glucosamine + di-trans,poly-cis-Undecaprenyl phosphate <=> UDP + beta-GlcNAc-P-undecaprenol (R12808). Catalysed by lipoteichoic acid polyisoprenyl-phosphate beta-N-acetylglucosaminyltransferase: BPUM_0800.
- beta-GlcNAc-P-undecaprenol + Polyglycerolphosphate lipoteichoic acid => (DAG)1 (Glc)2 (GlcNAc)1 (Gro)2 (*)1 (P)2. n beta-GlcNAc-P-undecaprenol + Polyglycerolphosphate lipoteichoic acid <=> n di-trans,poly-cis-Undecaprenyl phosphate + G13185 (R12811). Catalysed by lipoteichoic acid glycosylation protein: BPUM_0801.
- D-Alanine + (DAG)1 (Glc)2 (GlcNAc)1 (Gro)2 (*)1 (P)2 => (Ala)1 (DAG)1 (Glc)2 (GlcNAc)1 (Gro)2 (*)1 (P)2. ATP + D-Alanine + G13185 <=> AMP + Diphosphate + G13186 (R12812, EC 6.1.1.13). Catalysed by D-alanine--poly(phosphoribitol) ligase subunit 1: BPUM_2479; membrane protein involved in D-alanine export: BPUM_2478; D-alanine transfer protein: BPUM_2476; D-alanine--poly(phosphoribitol) ligase subunit 2: BPUM_2477.
- D-Alanine + (DAG)1 (Gal)2 (Glc)1 (Gro)2 (*)1 (P)2 => (Ala)1 (DAG)1 (Gal)2 (Glc)1 (Gro)2 (*)1 (P)2. ATP + D-Alanine + G13192 <=> AMP + Diphosphate + G13193 (R12904, EC 6.1.1.13). Catalysed by D-alanine--poly(phosphoribitol) ligase subunit 1: BPUM_2479; membrane protein involved in D-alanine export: BPUM_2478; D-alanine transfer protein: BPUM_2476; D-alanine--poly(phosphoribitol) ligase subunit 2: BPUM_2477.
- UDP-N-acetyl-D-glucosamine + di-trans,poly-cis-Undecaprenyl phosphate => N-Acetyl-alpha-D-glucosaminyl-diphospho-ditrans,octacis-undecaprenol. UDP-N-acetyl-D-glucosamine + di-trans,poly-cis-Undecaprenyl phosphate <=> N-Acetyl-alpha-D-glucosaminyl-diphospho-ditrans,octacis-undecaprenol + UMP (R12859, EC 2.7.8.33). Catalysed by UDP-GlcNAc:undecaprenyl-phosphate/decaprenyl-phosphate GlcNAc-1-phosphate transferase: BPUM_3202.
- N-Acetyl-alpha-D-glucosaminyl-diphospho-ditrans,octacis-undecaprenol + UDP-N-acetyl-D-mannosamine => N-Acetyl-beta-D-mannosaminyl-(1->4)-N-acetyl-alpha-D-glucosaminyl-diphospho-ditrans,octacis-undecaprenol. UDP-N-acetyl-D-mannosamine + N-Acetyl-alpha-D-glucosaminyl-diphospho-ditrans,octacis-undecaprenol <=> N-Acetyl-beta-D-mannosaminyl-(1->4)-N-acetyl-alpha-D-glucosaminyl-diphospho-ditrans,octacis-undecaprenol + UDP (R06129, EC 2.4.1.187). Catalysed by N-acetylglucosaminyldiphosphoundecaprenol N-acetyl-beta-D-mannosaminyltransferase: BPUM_3231.
- N-Acetyl-beta-D-mannosaminyl-(1->4)-N-acetyl-alpha-D-glucosaminyl-diphospho-ditrans,octacis-undecaprenol + CDP-glycerol => 4-O-[(2R)-1-Glycerophospho]-N-acetyl-beta-D-mannosaminyl-(1->4)-N-acetyl-alpha-D-glucosaminyl-diphospho-ditrans,octacis-undecaprenol. CDP-glycerol + N-Acetyl-beta-D-mannosaminyl-(1->4)-N-acetyl-alpha-D-glucosaminyl-diphospho-ditrans,octacis-undecaprenol <=> CMP + 4-O-[(2R)-1-Glycerophospho]-N-acetyl-beta-D-mannosaminyl-(1->4)-N-acetyl-alpha-D-glucosaminyl-diphospho-ditrans,octacis-undecaprenol (R12860, EC 2.7.8.44). Catalysed by teichoic acid glycerol-phosphate primase: BPUM_3232.
- CDP-glycerol + 4-O-[(2R)-1-Glycerophospho]-N-acetyl-beta-D-mannosaminyl-(1->4)-N-acetyl-alpha-D-glucosaminyl-diphospho-ditrans,octacis-undecaprenol => PolyGroP-WTA. n CDP-glycerol + 4-O-[(2R)-1-Glycerophospho]-N-acetyl-beta-D-mannosaminyl-(1->4)-N-acetyl-alpha-D-glucosaminyl-diphospho-ditrans,octacis-undecaprenol <=> n CMP + PolyGroP-WTA (R12861, EC 2.7.8.12). Catalysed by CDP-glycerol glycerophosphotransferase: BPUM_3225, BPUM_3228, BPUM_3234.
- PolyGroP-WTA + UDP-D-glucose => alpha-Glycosylated WTA. n UDP-D-glucose + PolyGroP-WTA <=> n UDP + alpha-Glycosylated WTA (R12862, EC 2.4.1.52). Catalysed by poly(glycerol-phosphate) alpha-glucosyltransferase: BPUM_3229.
- D-Alanine + alpha-Glycosylated WTA => (Ala)1 (Glc)1 (GlcNAc)1 (Gro)2 (ManNAc)1 (*)1 (P)2 (PP-Und)1. ATP + D-Alanine + alpha-Glycosylated WTA <=> AMP + Diphosphate + G13180 (R12863, EC 6.1.1.13). Catalysed by D-alanine--poly(phosphoribitol) ligase subunit 1: BPUM_2479; membrane protein involved in D-alanine export: BPUM_2478; D-alanine transfer protein: BPUM_2476; D-alanine--poly(phosphoribitol) ligase subunit 2: BPUM_2477.
- D-Alanine + beta-Glycosylated WTA => (Ala)1 (Glc)1 (GlcNAc)1 (Gro)1 (ManNAc)1 (Rib-ol)2 (*)1 (P)3 (PP-Und)1. ATP + D-Alanine + beta-Glycosylated WTA <=> AMP + Diphosphate + G13171 (R12867, EC 6.1.1.13). Catalysed by D-alanine--poly(phosphoribitol) ligase subunit 1: BPUM_2479; membrane protein involved in D-alanine export: BPUM_2478; D-alanine transfer protein: BPUM_2476; D-alanine--poly(phosphoribitol) ligase subunit 2: BPUM_2477.
- D-Alanine + alpha-O-GlcNAcylated WTA => (Ala)1 (GlcNAc)2 (Gro)2 (ManNAc)1 (Rib-ol)1 (*)1 (P)3 (PP-Und)1. ATP + D-Alanine + alpha-O-GlcNAcylated WTA <=> AMP + Diphosphate + G13175 (R12871, EC 6.1.1.13). Catalysed by D-alanine--poly(phosphoribitol) ligase subunit 1: BPUM_2479; membrane protein involved in D-alanine export: BPUM_2478; D-alanine transfer protein: BPUM_2476; D-alanine--poly(phosphoribitol) ligase subunit 2: BPUM_2477.
- D-Alanine + beta-O-GlcNAcylated WTA => (Ala)1 (GlcNAc)2 (Gro)2 (ManNAc)1 (Rib-ol)1 (*)1 (P)3 (PP-Und)1. ATP + D-Alanine + beta-O-GlcNAcylated WTA <=> AMP + Diphosphate + G13177 (R12873, EC 6.1.1.13). Catalysed by D-alanine--poly(phosphoribitol) ligase subunit 1: BPUM_2479; membrane protein involved in D-alanine export: BPUM_2478; D-alanine transfer protein: BPUM_2476; D-alanine--poly(phosphoribitol) ligase subunit 2: BPUM_2477.
- D-Alanine + (GlcNAc)2 (Gro)2 (ManNAc)1 (Rib-ol)1 (*)1 (P)3 (PP-Und)1 => (Ala)1 (GlcNAc)2 (Gro)2 (ManNAc)1 (Rib-ol)1 (*)1 (P)3 (PP-Und)1. ATP + D-Alanine + G13178 <=> AMP + Diphosphate + G13179 (R12875, EC 6.1.1.13). Catalysed by D-alanine--poly(phosphoribitol) ligase subunit 1: BPUM_2479; membrane protein involved in D-alanine export: BPUM_2478; D-alanine transfer protein: BPUM_2476; D-alanine--poly(phosphoribitol) ligase subunit 2: BPUM_2477.
- UDP-D-glucose + 1,2-Diacyl-sn-glycerol => beta-Glc-DAG. UDP-D-glucose + 1,2-Diacyl-sn-glycerol <=> UDP + beta-Glc-DAG (R12898, EC 2.4.1.315). Catalysed by processive 1,2-diacylglycerol beta-glucosyltransferase: BPUM_1928.
- UDP-D-glucose + beta-Glc-DAG => Glc2-DAG. UDP-D-glucose + beta-Glc-DAG <=> UDP + Glc2-DAG (R12899, EC 2.4.1.315). Catalysed by processive 1,2-diacylglycerol beta-glucosyltransferase: BPUM_1928.
- Phosphatidylglycerol + Glc2-DAG => GroP-Glc2DAG. Phosphatidylglycerol + Glc2-DAG <=> 1,2-Diacyl-sn-glycerol + GroP-Glc2DAG (R12900, EC 2.7.8.20). Catalysed by lipoteichoic acid synthase: BPUM_0724, BPUM_0839, BPUM_2214, BPUM_3001.
- Phosphatidylglycerol + GroP-Glc2DAG => Polyglycerolphosphate lipoteichoic acid. n Phosphatidylglycerol + GroP-Glc2DAG <=> n 1,2-Diacyl-sn-glycerol + Polyglycerolphosphate lipoteichoic acid (R12901). Catalysed by lipoteichoic acid synthase: BPUM_0724, BPUM_0839, BPUM_2214, BPUM_3001.
- Phosphatidylglycerol + GroP-Gal-Glc-DAG => Polyglycerolphosphate lipoteichoic acid. n Phosphatidylglycerol + GroP-Gal-Glc-DAG <=> n 1,2-Diacyl-sn-glycerol + Polyglycerolphosphate lipoteichoic acid (R12813). Catalysed by lipoteichoic acid synthase: BPUM_0724, BPUM_0839, BPUM_2214, BPUM_3001.

[Other genes on the map]
- BPUM_0988: LytR family transcriptional regulator [K01005; EC 2.7.8.-]
- BPUM_3201: LytR family transcriptional regulator [K01005; EC 2.7.8.-]
- BPUM_3217: trascriptional regulator [K01005; EC 2.7.8.-]
- BPUM_3253: LytR family transcriptional regulator [K01005; EC 2.7.8.-]
